PKC-gamma calcium signaling in ataxia
Bos taurus pathway, WikiPathways WP4760
This pathway was inferred from Homo sapiens pathway WP4760.gpml (WP4760_r140525) with a 95.0% conversion rate.
Classified as: pyramidal neuron; altered calcium homeostasis pathway; neurodegenerative disease; hereditary ataxia; Purkinje cell

PKC-gamma calcium-signaling pathway in Ataxia. 
Upon ligand binding, the mGluR1 receptor is followed by activation of Gq causing PLC-mediated hydrolysis of PIP2 into IP3 and DAG. Binding of IP3 to the IP3R1 induces Ca²⁺ release from the endoplasmic reticulum to the cytoplasm. This step is controlled by CAR8, which can inhibit binding of IP3 to the IP3R1. Simultaneous binding of Ca²⁺ to PKC-gamma C2 domain and of DAG to the C1 domain of PKC-gamma  induce translocation of PKC-gamma to the plasma membrane. There, the pseudosubstrate is released from the kinase domain, allowing phosphorylation of downstream target proteins, including GRIA1. PKC exerts an inhibitory effect on TRPC3 channel either directly through phosphorylation or indirectly. 
A rise of the intracellular calcium concentration can also be mediated by the voltage-gated Ca²⁺ channel Cav2.1 or TRPC3. Conversely, PMCA2 can efficiently remove Ca²⁺ from the cytoplasm.

Mutations:
* mGluR1 - Ataxia
* CA8: Ataxia
* IP3R1: spinocerebellar ataxia type 1,2,3 / 15,16 / 29
* PRKCG: spinocerebellar ataxia type 14 
* CACNA1A: spinocerebellar ataxia type 6
* TRPC3: spinocerebellar ataxia type 41
* ATP2B2: Ataxia

This pathway is based on fig 1B from Shimobayashi and Kapfhammer.

How the pathway is wired (the order is not curated; it follows the arrows of the diagram):
1. Na⁺ is linked to Na⁺ [cerebellar purkinje cell] (catalysed by (GRIA2, GRIA1 {P}, GRIA3, GRIA4))
2. Ligands binds GRM1
3. Ca²⁺ is linked to Ca²⁺ [cerebellar purkinje cell] (catalysed by CACNA1A)
4. Ca²⁺ is linked to Ca²⁺ [cerebellar purkinje cell] (catalysed by TRPC3 {P})
5. PIP2 [cerebellar purkinje cell] => DAG [cerebellar purkinje cell] (catalysed by (PLCB1, PLCB2, PLCB3, PLCB4))
6. PIP2 [cerebellar purkinje cell] => IP3 [cerebellar purkinje cell] (catalysed by (PLCB1, PLCB2, PLCB3, PLCB4))
7. DAG [cerebellar purkinje cell] binds PRKCG {P} [cerebellar purkinje cell]
8. PRKCG {P} [cerebellar purkinje cell] -> (GRIA2, GRIA1 {P}, GRIA3, GRIA4)
9. PRKCG {P} [cerebellar purkinje cell] -| TRPC3 {P}
10. IP3 [cerebellar purkinje cell] => PI(3,4,5)P3 [cerebellar purkinje cell]
11. IP3 [cerebellar purkinje cell] binds ITPR1 [cerebellar purkinje cell]
12. PI(3,4,5)P3 [cerebellar purkinje cell] -> PDK1 [cerebellar purkinje cell]
13. PDK1 [cerebellar purkinje cell] -> PRKCG {P} [cerebellar purkinje cell]
14. Ca²⁺ [cerebellar purkinje cell] is linked to Ca²⁺ (catalysed by ATP2B2)
15. Ca²⁺ [cerebellar purkinje cell] binds PRKCG {P} [cerebellar purkinje cell]
16. Ca²⁺ [ER] is linked to Ca²⁺ [cerebellar purkinje cell] (catalysed by RYR3 [ER])
17. Ca²⁺ [ER] is linked to Ca²⁺ [cerebellar purkinje cell] (catalysed by ITPR1 [cerebellar purkinje cell])

Also drawn, without a connecting line: (GNAQ, GNA11, GNA14, GNA15); HOMER3 [cerebellar purkinje cell]; CA8 [cerebellar purkinje cell]; Ca²⁺ [ER]

Members (22): GRIA2, HOMER3, RYR3, TRPC3, GNAQ, GRM1, GRIA1, CACNA1A, ITPR1, PLCB1, CA8, PRKCG, PDK1, PLCB2, PLCB3, PLCB4, GNA11, GNA14, GNA15, GRIA3, GRIA4, ATP2B2

Compounds: Ligands, Na⁺, IP3, PI(3,4,5)P3, Ca²⁺, DAG, PIP2

Diagram labels: Cerebellar Purkinje cell
References:
- Shimobayashi E et al. (2018) Calcium Signaling, PKC Gamma, IP3R1 and CAR8 Link Spinocerebellar Ataxias and Purkinje Cell Dendritic Development. Curr Neuropharmacol. PMID 28554312